Lipoprotein biosynthesis (diacylglyceryl transfer) in Desulfovibrio psychrotolerans

Class: Protein modification. Proteins placed by automatic annotation (unreviewed entries).

Member: phosphatidylglycerol--prolipoprotein diacylglyceryl transferase (EC 2.5.1.145). Genes: lgt (DSM19430T_10700, A0A7J0BRP3)
  L-cysteinyl-[prolipoprotein] + a 1,2-diacyl-sn-glycero-3-phospho-(1'-sn-glycerol) = an S-1,2-diacyl-sn-glyceryl-L-cysteinyl-[prolipoprotein] + sn-glycerol 1-phosphate + H(+) [RHEA:56712]
